One subsystem of KBase model GCF_000025665.1, a genome-scale metabolic model of Aciduliprofundum boonei T469: 10 reactions and 10 genes.
The model file names no subsystems; reactions are grouped by the subsystem or pathway that their identifiers have in BiGG, VMH, KEGG or MetaCyc, so a group may be only a fragment of its pathway.

1. L-Aspartic acid:oxygen oxidoreductase (deaminating), EC 1.4.3.16, 1.4.3.2
   H2O + O2 + L-Aspartate → NH3 + H2O2 + Oxaloacetate  (cytosol)
   Genes: ABOO_RS04965
   KEGG R00357

2. L-Aspartate:2-oxoglutarate aminotransferase, EC 2.6.1.1
   2-Oxoglutarate + L-Aspartate ⇌ L-Glutamate + Oxaloacetate  (cytosol)
   Genes: ABOO_RS02150 and ABOO_RS02940
   KEGG R00355

3. L-glutamine:D-fructose-6-phosphate isomerase (deaminating), EC 2.6.1.16
   L-Glutamine + D-fructose-6-phosphate ⇌ L-Glutamate + D-Glucosamine phosphate  (cytosol)
   Genes: glmS
   KEGG R00768

4. 4-Aminobutanoate:2-oxoglutarate aminotransferase, EC 2.6.1.19
   2-Oxoglutarate + GABA ⇌ L-Glutamate + 4-Oxobutanoate  (cytosol)
   Genes: ABOO_RS06780
   KEGG R01648

5. L-Glutamate:ammonia ligase (ADP-forming), EC 6.3.1.2
   ATP + NH3 + L-Glutamate → ADP + Phosphate + L-Glutamine + H+  (cytosol)
   Genes: ABOO_RS07245 and ABOO_RS07180
   KEGG R00253

6. L-aspartate:L-glutamine amido-ligase (AMP-forming), EC 6.3.5.4
   H2O + ATP + L-Aspartate + L-Glutamine → PPi + AMP + L-Glutamate + 2 H+ + L-Asparagine  (cytosol)
   Genes: ABOO_RS03665
   KEGG R00578

7. L-Glutamate:NADP+ oxidoreductase (deaminating), EC 1.4.1.3, 1.4.1.4
   H2O + NADP + L-Glutamate ⇌ NADPH + NH3 + 2-Oxoglutarate + H+  (cytosol)
   Genes: gdhA
   KEGG R00248

8. L-Glutamate:NADP+ oxidoreductase (transaminating), EC 1.4.1.13
   NADP + 2 L-Glutamate ⇌ NADPH + 2-Oxoglutarate + L-Glutamine + H+  (cytosol)
   Genes: gltA
   KEGG R00114

9. L-glutamate 1-carboxy-lyase (4-aminobutanoate-forming), EC 4.1.1.15
   L-Glutamate + H+ → CO2 + GABA  (cytosol)
   KEGG R00261

10. L-Alanine:NAD+ oxidoreductase (deaminating), EC 1.4.1.1
   NADH + NH3 + Pyruvate + H+ → H2O + NAD + L-Alanine  (cytosol)
   KEGG R00396

Subsystem: Alanine, aspartate and glutamate metabolism